Pathway: Benzoate degradation - Streptomyces koelreuteriae
KEGG pathway skg00362
Organism: Streptomyces koelreuteriae (Prokaryotes > Bacteria > Actinomycetota > Streptomyces)
The steps and any description are KEGG's general ones. This genome's genes are matched to them by orthology.
Class: Metabolism > Xenobiotics biodegradation and metabolism

Reactions
2-Oxo-2,3-dihydrofuran-5-acetate => 3-Oxoadipate. 2-Oxo-2,3-dihydrofuran-5-acetate + H2O <=> 3-Oxoadipate (R02991, EC 3.1.1.24). Catalysed by 3-oxoadipate enol-lactonase / 4-carboxymuconolactone decarboxylase: pcaD (KJK29_04515), pcaC (KJK29_05810).
Cyclohexane-1-carboxylate => trans-4-Hydroxycyclohexanecarboxylate. Cyclohexane-1-carboxylate + 2 Reduced ferredoxin + Oxygen + 2 H+ <=> trans-4-Hydroxycyclohexanecarboxylate + 2 Oxidized ferredoxin + H2O (R13327, EC 1.14.15.40). Catalysed by 3-phenylpropionate/trans-cinnamate dioxygenase ferredoxin reductase component: KJK29_00610, KJK29_26250, KJK29_28375.
2-Hydroxy-2,4-pentadienoate => 4-Hydroxy-2-oxopentanoate. 2-Hydroxy-2,4-pentadienoate + H2O <=> 4-Hydroxy-2-oxopentanoate (R02601, EC 4.2.1.80). Catalysed by 2-keto-4-pentenoate hydratase: KJK29_37265.
4-Hydroxy-2-oxopentanoate => Acetaldehyde + Pyruvate. Acetaldehyde + Pyruvate <=> 4-Hydroxy-2-oxopentanoate (R00750, EC 4.1.3.39). Catalysed by 4-hydroxy 2-oxovalerate aldolase: dmpG (KJK29_37255).
Acetaldehyde <=> Acetyl-CoA. Acetaldehyde + CoA + NAD+ <=> Acetyl-CoA + NADH + H+ (R00228, EC 1.2.1.10). Catalysed by acetaldehyde dehydrogenase: KJK29_37260.
2-Hydroxymuconate semialdehyde => 2-Hydroxymuconate. 2-Hydroxymuconate semialdehyde + NAD+ + H2O <=> 2-Hydroxymuconate + NADH + H+ (R02762, EC 1.2.1.85). Catalysed by aminomuconate-semialdehyde/2-hydroxymuconate-6-semialdehyde dehydrogenase: KJK29_00600.
Benzene-1,2,4-triol => 3-Hydroxy-cis,cis-muconate. Benzene-1,2,4-triol + Oxygen <=> 3-Hydroxy-cis,cis-muconate (R04061, EC 1.13.11.37). Catalysed by hydroxyquinol 1,2-dioxygenase: KJK29_04960.
2-Maleylacetate => 3-Oxoadipate. 3-Oxoadipate + NAD+ <=> 2-Maleylacetate + NADH + H+ (R02988, EC 1.3.1.32). Catalysed by maleylacetate reductase: KJK29_04955.
3-Oxoadipyl-CoA => Succinyl-CoA + Acetyl-CoA. Succinyl-CoA + Acetyl-CoA <=> CoA + 3-Oxoadipyl-CoA (R00829, EC 2.3.1.16). Catalysed by acetyl-CoA acyltransferase: KJK29_07540, KJK29_27045, KJK29_28845, KJK29_32795.
2-Maleylacetate => 3-Oxoadipate. 3-Oxoadipate + NADP+ <=> 2-Maleylacetate + NADPH + H+ (R02989, EC 1.3.1.32). Catalysed by maleylacetate reductase: KJK29_04955.
3,4-Dihydroxybenzoate => 3-Carboxy-cis,cis-muconate. 3,4-Dihydroxybenzoate + Oxygen <=> 3-Carboxy-cis,cis-muconate (R01631, EC 1.13.11.3). Catalysed by protocatechuate 3,4-dioxygenase, alpha subunit: pcaG (KJK29_04505); protocatechuate 3,4-dioxygenase, beta subunit: pcaH (KJK29_04500).
3-Carboxy-cis,cis-muconate => 2-Carboxy-2,5-dihydro-5-oxofuran-2-acetate. 2-Carboxy-2,5-dihydro-5-oxofuran-2-acetate <=> 3-Carboxy-cis,cis-muconate (R03307, EC 5.5.1.2). Catalysed by 3-carboxy-cis,cis-muconate cycloisomerase: pcaB (KJK29_04510).
2-Carboxy-2,5-dihydro-5-oxofuran-2-acetate <=> 2-Oxo-2,3-dihydrofuran-5-acetate. 2-Carboxy-2,5-dihydro-5-oxofuran-2-acetate <=> 2-Oxo-2,3-dihydrofuran-5-acetate + CO2 (R03470, EC 4.1.1.44). Catalysed by 3-oxoadipate enol-lactonase / 4-carboxymuconolactone decarboxylase: pcaD, pcaC.
Parapyruvate => Pyruvate. Parapyruvate <=> 2 Pyruvate (R00008, EC 4.1.3.17). Catalysed by 4-hydroxy-4-methyl-2-oxoglutarate aldolase: KJK29_00640, KJK29_02465, KJK29_03805, KJK29_20385.
4-Hydroxybenzoate <=> 3,4-Dihydroxybenzoate. 4-Hydroxybenzoate + Oxygen + NADPH + H+ <=> 3,4-Dihydroxybenzoate + NADP+ + H2O (R01298, EC 1.14.13.2). Catalysed by p-hydroxybenzoate 3-monooxygenase: KJK29_17455, KJK29_22570, KJK29_32890.
3-Hydroxypimeloyl-CoA => 3-Oxopimeloyl-CoA. 3-Hydroxypimeloyl-CoA + NAD+ <=> 3-Oxopimeloyl-CoA + NADH + H+ (R05305, EC 1.1.1.35). Catalysed by 3-hydroxyacyl-CoA dehydrogenase / enoyl-CoA hydratase / 3-hydroxybutyryl-CoA epimerase: KJK29_04350.
3-Oxopimeloyl-CoA => Glutaryl-CoA. 3-Oxopimeloyl-CoA + CoA <=> Glutaryl-CoA + Acetyl-CoA (R05586, EC 2.3.1.16). Catalysed by acetyl-CoA acyltransferase: KJK29_07540, KJK29_27045, KJK29_28845, KJK29_32795.
Glutaryl-CoA => Crotonoyl-CoA. Glutaryl-CoA + Electron-transferring flavoprotein <=> Crotonoyl-CoA + Reduced electron-transferring flavoprotein + CO2 (R02488, EC 1.3.8.6). Catalysed by glutaryl-CoA dehydrogenase: KJK29_30525, KJK29_34470.
Crotonoyl-CoA => (S)-3-Hydroxybutanoyl-CoA. (S)-3-Hydroxybutanoyl-CoA <=> Crotonoyl-CoA + H2O (R03026, EC 4.2.1.17). Catalysed by enoyl-CoA hydratase: KJK29_00940, KJK29_10425; 3-hydroxyacyl-CoA dehydrogenase / enoyl-CoA hydratase / 3-hydroxybutyryl-CoA epimerase: KJK29_04350.
(S)-3-Hydroxybutanoyl-CoA => Acetoacetyl-CoA. (S)-3-Hydroxybutanoyl-CoA + NADP+ <=> Acetoacetyl-CoA + NADPH + H+ (R01976, EC 1.1.1.157). Catalysed by 3-hydroxybutyryl-CoA dehydrogenase: KJK29_05545, KJK29_10855, KJK29_18415, KJK29_31380, KJK29_36140, KJK29_36265.
Acetoacetyl-CoA => Acetyl-CoA. 2 Acetyl-CoA <=> CoA + Acetoacetyl-CoA (R00238, EC 2.3.1.16, 2.3.1.9). Catalysed by acetyl-CoA C-acetyltransferase: KJK29_27045, KJK29_28845, KJK29_04355, KJK29_10785, KJK29_15155, KJK29_22595, KJK29_37405; acetyl-CoA acyltransferase: KJK29_07540, KJK29_27045, KJK29_28845, KJK29_32795.
(1E)-4-Oxobut-1-ene-1,2,4-tricarboxylate => 4-Carboxy-4-hydroxy-2-oxoadipate. 4-Carboxy-4-hydroxy-2-oxoadipate <=> (1E)-4-Oxobut-1-ene-1,2,4-tricarboxylate + H2O (R04478, EC 4.2.1.83). Catalysed by 4-oxalomesaconate hydratase: KJK29_03810.
4-Carboxy-4-hydroxy-2-oxoadipate <=> Oxaloacetate + Pyruvate (R00350, EC 4.1.3.17). Catalysed by 4-hydroxy-4-methyl-2-oxoglutarate aldolase: KJK29_00640, KJK29_02465, KJK29_03805, KJK29_20385.
(1E)-4-Oxobut-1-ene-1,2,4-tricarboxylate <=> (1E,3E)-4-Hydroxybuta-1,3-diene-1,2,4-tricarboxylate (R07839, EC 5.3.2.8). Catalysed by 4-oxalomesaconate tautomerase: KJK29_03800.
